Organism: Monascus purpureus. Proteins placed by automatic annotation (unreviewed entries).

Sub-pathway: phosphatidylglycerol from CDP-diacylglycerol
Step 1 of 2: CDP-diacylglycerol--glycerol-3-phosphate 1-phosphatidyltransferase (EC 2.7.8.5). Genes: PGS1 (MPDQ_001807, A0A507QR52)
  a CDP-1,2-diacyl-sn-glycerol + sn-glycerol 3-phosphate = a 1,2-diacyl-sn-glycero-3-phospho-(1'-sn-glycero-3'-phosphate) + CMP + H(+) [RHEA:12593]

Pathway: phosphatidylglycerol biosynthesis (phospholipid metabolism) in Monascus purpureus.
